One subsystem of EMBL GEMs Methylovulum miyakonense HT12, a genome-scale metabolic model of Methylovulum miyakonense HT12: 112 reactions and 25 genes.
The model file names no subsystems; reactions are grouped by the subsystem or pathway that their identifiers have in BiGG, VMH, KEGG or MetaCyc, so a group may be only a fragment of its pathway.

1. 2-Acyl-sn-glycero-3-phosphatidate (n-C12:0) transporter via facilitated diffusion (periplasm)
   2-dodecanoyl-sn-glycerol 3-phosphate [periplasm] → 2-dodecanoyl-sn-glycerol 3-phosphate [cytosol]
   Genes: WP_019867345.1

2. 2-Acyl-sn-glycero-3-phosphatidate (n-C14:0) transporter via facilitated diffusion (periplasm)
   2-tetradecanoyl-sn-glycerol 3-phosphate [periplasm] → 2-tetradecanoyl-sn-glycerol 3-phosphate [cytosol]
   Genes: WP_019867345.1

3. 2-Acyl-sn-glycero-3-phosphatidate (n-C14:1) transporter via facilitated diffusion (periplasm)
   2-tetradec-7-enoyl-sn-glycerol 3-phosphate [periplasm] → 2-tetradec-7-enoyl-sn-glycerol 3-phosphate [cytosol]
   Genes: WP_019867345.1

4. 2-Acyl-sn-glycero-3-phosphatidate (n-C16:0) transporter via facilitated diffusion (periplasm)
   2-hexadecanoyl-sn-glycerol 3-phosphate [periplasm] → 2-hexadecanoyl-sn-glycerol 3-phosphate [cytosol]
   Genes: WP_019867345.1

5. 2-Acyl-sn-glycero-3-phosphatidate (n-C16:1) transporter via facilitated diffusion (periplasm)
   2-hexadec-9-enoyl-sn-glycerol 3-phosphate [periplasm] → 2-hexadec-9-enoyl-sn-glycerol 3-phosphate [cytosol]
   Genes: WP_019867345.1

6. 2-Acyl-sn-glycero-3-phosphatidate (n-C18:0) transporter via facilitated diffusion (periplasm)
   2-octadecanoyl-sn-glycerol 3-phosphate [periplasm] → 2-octadecanoyl-sn-glycerol 3-phosphate [cytosol]
   Genes: WP_019867345.1

7. 2-Acyl-sn-glycero-3-phosphatidate (n-C18:1) transporter via facilitated diffusion (periplasm)
   2-octadec-11-enoyl-sn-glycerol 3-phosphate [periplasm] → 2-octadec-11-enoyl-sn-glycerol 3-phosphate [cytosol]
   Genes: WP_019867345.1

8. 2-Acyl-sn-glycero-3-phosphoethanolamine (n-C12:0) transporter via facilitated diffusion (periplasm)
   2-Acyl-sn-glycero-3-phosphoethanolamine (n-C12:0) [periplasm] → 2-Acyl-sn-glycero-3-phosphoethanolamine (n-C12:0) [cytosol]
   Genes: WP_019867345.1

9. 2-Acyl-sn-glycero-3-phosphoethanolamine (n-C14:0) transporter via facilitated diffusion (periplasm)
   2-Acyl-sn-glycero-3-phosphoethanolamine (n-C14:0) [periplasm] → 2-Acyl-sn-glycero-3-phosphoethanolamine (n-C14:0) [cytosol]
   Genes: WP_019867345.1

10. 2-Acyl-sn-glycero-3-phosphoethanolamine (n-C14:1) transporter via facilitated diffusion (periplasm)
   2-Acyl-sn-glycero-3-phosphoethanolamine (n-C14:1) [periplasm] → 2-Acyl-sn-glycero-3-phosphoethanolamine (n-C14:1) [cytosol]
   Genes: WP_019867345.1

11. 2-Acyl-sn-glycero-3-phosphoethanolamine (n-C16:0) transporter via facilitated diffusion (periplasm)
   2-Acyl-sn-glycero-3-phosphoethanolamine (n-C16:0) [periplasm] → 2-Acyl-sn-glycero-3-phosphoethanolamine (n-C16:0) [cytosol]
   Genes: WP_019867345.1

12. 2-Acyl-sn-glycero-3-phosphoethanolamine (n-C16:1) transporter via facilitated diffusion (periplasm)
   2-Acyl-sn-glycero-3-phosphoethanolamine (n-C16:1) [periplasm] → 2-Acyl-sn-glycero-3-phosphoethanolamine (n-C16:1) [cytosol]
   Genes: WP_019867345.1

13. 2-Acyl-sn-glycero-3-phosphoethanolamine (n-C18:0) transporter via facilitated diffusion (periplasm)
   2-Acyl-sn-glycero-3-phosphoethanolamine (n-C18:0) [periplasm] → 2-Acyl-sn-glycero-3-phosphoethanolamine (n-C18:0) [cytosol]
   Genes: WP_019867345.1

14. 2-Acyl-sn-glycero-3-phosphoethanolamine (n-C18:1) transporter via facilitated diffusion (periplasm)
   2-Acyl-sn-glycero-3-phosphoethanolamine (n-C18:1) [periplasm] → 2-Acyl-sn-glycero-3-phosphoethanolamine (n-C18:1) [cytosol]
   Genes: WP_019867345.1

15. 2-Acyl-sn-glycero-3-phosphoglycerol (n-C12:0) transporter via facilitated diffusion (periplasm)
   2-Acyl-sn-glycero-3-phosphoglycerol (n-C12:0) [periplasm] → 2-Acyl-sn-glycero-3-phosphoglycerol (n-C12:0) [cytosol]
   Genes: WP_019867345.1

16. 2-Acyl-sn-glycero-3-phosphoglycerol (n-C14:0) transporter via facilitated diffusion (periplasm)
   2-Acyl-sn-glycero-3-phosphoglycerol (n-C14:0) [periplasm] → 2-Acyl-sn-glycero-3-phosphoglycerol (n-C14:0) [cytosol]
   Genes: WP_019867345.1

17. 2-Acyl-sn-glycero-3-phosphoglycerol (n-C14:1) transporter via facilitated diffusion (periplasm)
   2-Acyl-sn-glycero-3-phosphoglycerol (n-C14:1) [periplasm] → 2-Acyl-sn-glycero-3-phosphoglycerol (n-C14:1) [cytosol]
   Genes: WP_019867345.1

18. 2-Acyl-sn-glycero-3-phosphoglycerol (n-C16:0) transporter via facilitated diffusion (periplasm)
   2-Acyl-sn-glycero-3-phosphoglycerol (n-C16:0) [periplasm] → 2-Acyl-sn-glycero-3-phosphoglycerol (n-C16:0) [cytosol]
   Genes: WP_019867345.1

19. 2-Acyl-sn-glycero-3-phosphoglycerol (n-C16:1) transporter via facilitated diffusion (periplasm)
   2-Acyl-sn-glycero-3-phosphoglycerol (n-C16:1) [periplasm] → 2-Acyl-sn-glycero-3-phosphoglycerol (n-C16:1) [cytosol]
   Genes: WP_019867345.1

20. 2-Acyl-sn-glycero-3-phosphoglycerol (n-C18:0) transporter via facilitated diffusion (periplasm)
   2-Acyl-sn-glycero-3-phosphoglycerol (n-C18:0) [periplasm] → 2-Acyl-sn-glycero-3-phosphoglycerol (n-C18:0) [cytosol]
   Genes: WP_019867345.1

21. 2-Acyl-sn-glycero-3-phosphoglycerol (n-C18:1) transporter via facilitated diffusion (periplasm)
   2-Acyl-sn-glycero-3-phosphoglycerol (n-C18:1) [periplasm] → 2-Acyl-sn-glycero-3-phosphoglycerol (n-C18:1) [cytosol]
   Genes: WP_019867345.1

22. 4-hydroxybenzoaldehyde transport in via proton symport  (periplasm)
   H+ [periplasm] + 4-Hydroxybenzaldehyde [periplasm] → H+ [cytosol] + 4-Hydroxybenzaldehyde [cytosol]

23. Acetate reversible transport via proton symport (periplasm)
   Acetate [periplasm] + H+ [periplasm] ⇌ Acetate [cytosol] + H+ [cytosol]
   Genes: WP_019866698.1

24. 2-oxoglutarate reversible transport via symport (periplasm)
   2-Oxoglutarate [periplasm] + H+ [periplasm] ⇌ 2-Oxoglutarate [cytosol] + H+ [cytosol]
   Genes: WP_019867868.1

25. D-alanyl-D-alanine (DalaDala) transport via ABC system (periplasm)
   ATP [cytosol] + H2O [cytosol] + D-Alanyl-D-alanine [periplasm] → ADP [cytosol] + D-Alanyl-D-alanine [cytosol] + H+ [cytosol] + Phosphate [cytosol]

26. Arginine/agmatine antiport (periplasm)
   Agmatine [cytosol] + L-Arginine [periplasm] ⇌ L-Arginine [cytosol] + Agmatine [periplasm]

27. Arsenite transporter via sodium antiport (periplasm)
   Arsenite [cytosol] + Sodium [periplasm] → Sodium [cytosol] + Arsenite [periplasm]
   Genes: WP_019864436.1

28. Aspartate transport via proton symport (2 H) (periplasm)
   L-Aspartate [periplasm] + 2 H+ [periplasm] → L-Aspartate [cytosol] + 2 H+ [cytosol]
   Genes: WP_019866698.1

29. L-aspartate transport in via proton symport (periplasm)
   L-Aspartate [periplasm] + H+ [periplasm] → L-Aspartate [cytosol] + H+ [cytosol]
   Genes: WP_019864278.1

30. Butanesulfonate transport via ABC system (periplasm)
   ATP [cytosol] + H2O [cytosol] + Butanesulfonate [periplasm] → ADP [cytosol] + Butanesulfonate [cytosol] + H+ [cytosol] + Phosphate [cytosol]

31. Butyrate transport via proton symport, reversible (periplasm)
   Butyrate (n-C4:0) [periplasm] + H+ [periplasm] ⇌ Butyrate (n-C4:0) [cytosol] + H+ [cytosol]

32. Benzaldehyde transport in via proton symport (periplasm)
   H+ [periplasm] + Benzaldehyde [periplasm] → H+ [cytosol] + Benzaldehyde [cytosol]

33. Benzoate transport in via proton symport (periplasm)
   H+ [periplasm] + Benzoate [periplasm] → H+ [cytosol] + Benzoate [cytosol]
   Genes: WP_019866698.1

34. Catechol transport via diffusion   periplasm
   Catechol [periplasm] ⇌ Catechol [cytosol]

35. Cadmium (Cd+2) transport out via proton antiport (periplasm)
   Cadmium [cytosol] + H+ [periplasm] + Potassium [periplasm] → H+ [cytosol] + Potassium [cytosol] + Cadmium [periplasm]
   Genes: WP_019864899.1 and WP_019866248.1 and WP_019866751.1 and WP_019866752.1

36. CO2 transporter via diffusion (periplasm)
   CO2 [periplasm] ⇌ CO2 [cytosol]
   Genes: none (spontaneous)

37. Cobalt transport out via proton antiporter (periplasm)
   Co2+ [cytosol] + H+ [periplasm] + Potassium [periplasm] → H+ [cytosol] + Potassium [cytosol] + Co2+ [periplasm]
   Genes: WP_019864899.1 and WP_019866248.1 and WP_019866751.1 and WP_019866752.1

38. Chromate transport via ABC system (periplasm)
   ATP [cytosol] + H2O [cytosol] + Chromate [periplasm] → ADP [cytosol] + H+ [cytosol] + Phosphate [cytosol] + Chromate [cytosol]
   Genes: WP_019868501.1 and WP_019868502.1 and WP_019868504.1 and WP_019868505.1

39. D-alanine transport in via proton symport (periplasm)
   D-Alanine [periplasm] + H+ [periplasm] → D-Alanine [cytosol] + H+ [cytosol]

40. Ethanesulfonate transport via ABC system (periplasm)
   ATP [cytosol] + H2O [cytosol] + Ethanesulfonate [periplasm] → ADP [cytosol] + Ethanesulfonate [cytosol] + H+ [cytosol] + Phosphate [cytosol]

41. Ethanol reversible transport via diffusion (periplasm)
   Ethanol [periplasm] ⇌ Ethanol [cytosol]
   Genes: none (spontaneous)

42. Fatty-acid--CoA ligase (isobutanoate transport via vectoral Co-A coupling)
   ATP [cytosol] + CoA [cytosol] + H+ [periplasm] + Isobutyrate [periplasm] → AMP [cytosol] + H+ [cytosol] + Diphosphate [cytosol] + Isobutyryl-CoA [cytosol]
   Genes: WP_019865898.1

43. Fatty-acid--CoA ligase (butanoate transport via vectoral Co-A coupling)
   ATP [cytosol] + CoA [cytosol] + Butyrate (n-C4:0) [periplasm] + H+ [periplasm] → AMP [cytosol] + Butanoyl-CoA [cytosol] + H+ [cytosol] + Diphosphate [cytosol]
   Genes: WP_019865898.1

44. Fatty-acid--CoA ligase (isovalerate transport via vectoral Co-A coupling)
   ATP [cytosol] + CoA [cytosol] + H+ [periplasm] + 3-Methylbutanoic acid [periplasm] → AMP [cytosol] + H+ [cytosol] + Diphosphate [cytosol] + Isovaleryl-CoA [cytosol]
   Genes: WP_019865898.1

45. Iron (III) transport via ABC system (GTP) (periplasm)
   GTP [cytosol] + H2O [cytosol] + Fe3+ [periplasm] → Fe3+ [cytosol] + GDP [cytosol] + H+ [cytosol] + Phosphate [cytosol]
   Genes: WP_019864195.1

46. Fumarate transport via proton symport (2 H) (periplasm)
   Fumarate [periplasm] + 2 H+ [periplasm] → Fumarate [cytosol] + 2 H+ [cytosol]
   Genes: WP_019866698.1

47. L-glutamate transport via proton symport, reversible (periplasm)
   L-Glutamate [periplasm] + H+ [periplasm] ⇌ L-Glutamate [cytosol] + H+ [cytosol]
   Genes: WP_019864278.1

48. Glycerol transport via channel (periplasm)
   Glycerol [cytosol] ⇌ Glycerol [periplasm]
   Genes: none (spontaneous)

49. Glutathione export via ABC system (cytoplasm to periplasm)
   ATP [cytosol] + Reduced glutathione [cytosol] + H2O [cytosol] → ADP [cytosol] + H+ [cytosol] + Phosphate [cytosol] + Reduced glutathione [periplasm]
   Genes: WP_019866424.1

50. Guanine transport in via proton symport (periplasm)
   Guanine [periplasm] + H+ [periplasm] → Guanine [cytosol] + H+ [cytosol]
   Genes: WP_019864152.1

51. H2O transport via diffusion (periplasm)
   H2O [periplasm] ⇌ H2O [cytosol]
   Genes: none (spontaneous)

52. Hydrogen transport diffusion (periplasm)
   H2 [periplasm] ⇌ H2 [cytosol]
   Genes: none (spontaneous)

53. Hexanoate transport via proton symport, reversible (periplasm)
   H+ [periplasm] + Hexanoate (n-C6:0) [periplasm] ⇌ H+ [cytosol] + Hexanoate (n-C6:0) [cytosol]

54. Isethionate transport via ABC system (periplasm)
   ATP [cytosol] + H2O [cytosol] + Isethionic acid [periplasm] → ADP [cytosol] + H+ [cytosol] + Isethionic acid [cytosol] + Phosphate [cytosol]

55. D-Malate transport via proton symport (2 H) (periplasm)
   2 H+ [periplasm] + D-Malate [periplasm] → 2 H+ [cytosol] + D-Malate [cytosol]
   Genes: WP_019866698.1

56. Malate transport via proton symport (2 H) (periplasm)
   2 H+ [periplasm] + L-Malate [periplasm] → 2 H+ [cytosol] + L-Malate [cytosol]
   Genes: WP_019866698.1

57. Methanol reversible transport via diffusion (periplasm)
   Methanol [periplasm] ⇌ Methanol [cytosol]
   Genes: none (spontaneous)

58. Methanesulfonate transport via ABC system (periplasm)
   ATP [cytosol] + H2O [cytosol] + Methanesulfonate [periplasm] → ADP [cytosol] + H+ [cytosol] + Methanesulfonate [cytosol] + Phosphate [cytosol]

59. Nitrogen exchange, diffusion (periplasm)
   Nitrogen [periplasm] ⇌ Nitrogen [cytosol]

60. Nickel transport out via antiport (periplasm)
   Nickel [cytosol] + H+ [periplasm] + Potassium [periplasm] → H+ [cytosol] + Potassium [cytosol] + Nickel [periplasm]
   Genes: WP_019864899.1 and WP_019866248.1 and WP_019866751.1 and WP_019866752.1

61. Nitrate transport in via proton symport (periplasm)
   H+ [periplasm] + Nitrate [periplasm] → H+ [cytosol] + Nitrate [cytosol]

62. Oxaloacetate transport via proton symport 2 H  periplasm
   2 H+ [periplasm] + Oxaloacetate [periplasm] → 2 H+ [cytosol] + Oxaloacetate [cytosol]
   Genes: WP_019866698.1

63. Orotate transport via proton symport (2 H) (periplasm)
   2 H+ [periplasm] + Orotate [periplasm] → 2 H+ [cytosol] + Orotate [cytosol]
   Genes: WP_019866698.1

64. Oxalate:Formate antiporter (periplasm)
   Formate [cytosol] + Oxalate [periplasm] ⇌ Oxalate [cytosol] + Formate [periplasm]

65. Phosphatidate transport via ABC system (n-C12:0, periplasm)
   ATP [cytosol] + H2O [cytosol] + 1,2-didodecanoyl-sn-glycerol 3-phosphate [cytosol] → ADP [cytosol] + H+ [cytosol] + Phosphate [cytosol] + 1,2-didodecanoyl-sn-glycerol 3-phosphate [periplasm]
   Genes: WP_019866800.1

66. Phosphatidate transport via ABC system (n-C14:0, periplasm)
   ATP [cytosol] + H2O [cytosol] + 1,2-ditetradecanoyl-sn-glycerol 3-phosphate [cytosol] → ADP [cytosol] + H+ [cytosol] + Phosphate [cytosol] + 1,2-ditetradecanoyl-sn-glycerol 3-phosphate [periplasm]
   Genes: WP_019866800.1

67. Phosphatidate transport via ABC system (n-C14:1, periplasm)
   ATP [cytosol] + H2O [cytosol] + 1,2-ditetradec-7-enoyl-sn-glycerol 3-phosphate [cytosol] → ADP [cytosol] + H+ [cytosol] + Phosphate [cytosol] + 1,2-ditetradec-7-enoyl-sn-glycerol 3-phosphate [periplasm]
   Genes: WP_019866800.1

68. Phosphatidate transport via ABC system (n-C16:0, periplasm)
   ATP [cytosol] + H2O [cytosol] + 1,2-dihexadecanoyl-sn-glycerol 3-phosphate [cytosol] → ADP [cytosol] + H+ [cytosol] + Phosphate [cytosol] + 1,2-dihexadecanoyl-sn-glycerol 3-phosphate [periplasm]
   Genes: WP_019866800.1

69. Phosphatidate transport via ABC system (n-C16:1, periplasm)
   ATP [cytosol] + H2O [cytosol] + 1,2-dihexadec-9-enoyl-sn-glycerol 3-phosphate [cytosol] → ADP [cytosol] + H+ [cytosol] + Phosphate [cytosol] + 1,2-dihexadec-9-enoyl-sn-glycerol 3-phosphate [periplasm]
   Genes: WP_019866800.1

70. Phosphatidate transport via ABC system (n-C18:0, periplasm)
   ATP [cytosol] + H2O [cytosol] + 1,2-dioctadecanoyl-sn-glycerol 3-phosphate [cytosol] → ADP [cytosol] + H+ [cytosol] + Phosphate [cytosol] + 1,2-dioctadecanoyl-sn-glycerol 3-phosphate [periplasm]
   Genes: WP_019866800.1

71. Phosphatidate transport via ABC system (n-C18:1, periplasm)
   ATP [cytosol] + H2O [cytosol] + 1,2-dioctadec-11-enoyl-sn-glycerol 3-phosphate [cytosol] → ADP [cytosol] + H+ [cytosol] + Phosphate [cytosol] + 1,2-dioctadec-11-enoyl-sn-glycerol 3-phosphate [periplasm]
   Genes: WP_019866800.1

72. Phosphatidylethanolamine transport via ABC system (n-C12:0, periplasm)
   ATP [cytosol] + H2O [cytosol] + Phosphatidylethanolamine (didodecanoyl, n-C12:0) [cytosol] → ADP [cytosol] + H+ [cytosol] + Phosphate [cytosol] + Phosphatidylethanolamine (didodecanoyl, n-C12:0) [periplasm]
   Genes: WP_019865485.1 or WP_019866800.1

73. Phosphatidylethanolamine transport via ABC system (n-C14:0, periplasm)
   ATP [cytosol] + H2O [cytosol] + Phosphatidylethanolamine (ditetradecanoyl, n-C14:0) [cytosol] → ADP [cytosol] + H+ [cytosol] + Phosphate [cytosol] + Phosphatidylethanolamine (ditetradecanoyl, n-C14:0) [periplasm]
   Genes: WP_019866800.1

74. Phosphatidylethanolamine transport via ABC system (n-C14:1, periplasm)
   ATP [cytosol] + H2O [cytosol] + Phosphatidylethanolamine (ditetradec-7-enoyl, n-C14:1) [cytosol] → ADP [cytosol] + H+ [cytosol] + Phosphate [cytosol] + Phosphatidylethanolamine (ditetradec-7-enoyl, n-C14:1) [periplasm]
   Genes: WP_019866800.1

75. Phosphatidylethanolamine transport via ABC system (n-C16:0, periplasm)
   ATP [cytosol] + H2O [cytosol] + Phosphatidylethanolamine (dihexadecanoyl, n-C16:0) [cytosol] → ADP [cytosol] + H+ [cytosol] + Phosphate [cytosol] + Phosphatidylethanolamine (dihexadecanoyl, n-C16:0) [periplasm]
   Genes: WP_019865485.1 or WP_019866800.1

76. Phosphatidylethanolamine transport via ABC system (n-C16:1, periplasm)
   ATP [cytosol] + H2O [cytosol] + Phosphatidylethanolamine (dihexadec-9enoyl, n-C16:1) [cytosol] → ADP [cytosol] + H+ [cytosol] + Phosphate [cytosol] + Phosphatidylethanolamine (dihexadec-9enoyl, n-C16:1) [periplasm]
   Genes: WP_019865485.1 or WP_019866800.1

77. Phosphatidylethanolamine transport via ABC system (n-C18:0, periplasm)
   ATP [cytosol] + H2O [cytosol] + Phosphatidylethanolamine (dioctadecanoyl, n-C18:0) [cytosol] → ADP [cytosol] + H+ [cytosol] + Phosphate [cytosol] + Phosphatidylethanolamine (dioctadecanoyl, n-C18:0) [periplasm]
   Genes: WP_019865485.1 or WP_019866800.1

78. Phosphatidylethanolamine transport via ABC system (n-C18:1, periplasm)
   ATP [cytosol] + H2O [cytosol] + Phosphatidylethanolamine (dioctadec-11-enoyl, n-C18:1) [cytosol] → ADP [cytosol] + H+ [cytosol] + Phosphate [cytosol] + Phosphatidylethanolamine (dioctadec-11-enoyl, n-C18:1) [periplasm]
   Genes: WP_019865485.1 or WP_019866800.1

79. Phosphatidylglycerol transport via ABC system (n-C12:0, periplasm)
   ATP [cytosol] + H2O [cytosol] + Phosphatidylglycerol (didodecanoyl, n-C12:0) [cytosol] → ADP [cytosol] + H+ [cytosol] + Phosphate [cytosol] + Phosphatidylglycerol (didodecanoyl, n-C12:0) [periplasm]
   Genes: WP_019866800.1

80. Phosphatidylglycerol transport via ABC system (n-C14:0, periplasm)
   ATP [cytosol] + H2O [cytosol] + Phosphatidylglycerol (ditetradecanoyl, n-C14:0) [cytosol] → ADP [cytosol] + H+ [cytosol] + Phosphate [cytosol] + Phosphatidylglycerol (ditetradecanoyl, n-C14:0) [periplasm]
   Genes: WP_019866800.1

81. Phosphatidylglycerol transport via ABC system (n-C14:1, periplasm)
   ATP [cytosol] + H2O [cytosol] + Phosphatidylglycerol (ditetradec-7-enoyl, n-C14:1) [cytosol] → ADP [cytosol] + H+ [cytosol] + Phosphate [cytosol] + Phosphatidylglycerol (ditetradec-7-enoyl, n-C14:1) [periplasm]
   Genes: WP_019866800.1

82. Phosphatidylglycerol transport via ABC system (n-C16:0, periplasm)
   ATP [cytosol] + H2O [cytosol] + Phosphatidylglycerol (dihexadecanoyl, n-C16:0) [cytosol] → ADP [cytosol] + H+ [cytosol] + Phosphate [cytosol] + Phosphatidylglycerol (dihexadecanoyl, n-C16:0) [periplasm]
   Genes: WP_019866800.1

83. Phosphatidylglycerol transport via ABC system (n-C16:1, periplasm)
   ATP [cytosol] + H2O [cytosol] + Phosphatidylglycerol (dihexadec-9-enoyl, n-C16:1) [cytosol] → ADP [cytosol] + H+ [cytosol] + Phosphate [cytosol] + Phosphatidylglycerol (dihexadec-9-enoyl, n-C16:1) [periplasm]
   Genes: WP_019866800.1

84. Phosphatidylglycerol transport via ABC system (n-C18:0, periplasm)
   ATP [cytosol] + H2O [cytosol] + Phosphatidylglycerol (dioctadecanoyl, n-C18:0) [cytosol] → ADP [cytosol] + H+ [cytosol] + Phosphate [cytosol] + Phosphatidylglycerol (dioctadecanoyl, n-C18:0) [periplasm]
   Genes: WP_019866800.1

85. Phosphatidylglycerol transport via ABC system (n-C18:1, periplasm)
   ATP [cytosol] + H2O [cytosol] + Phosphatidylglycerol (dioctadec-11-enoyl, n-C18:1) [cytosol] → ADP [cytosol] + H+ [cytosol] + Phosphate [cytosol] + Phosphatidylglycerol (dioctadec-11-enoyl, n-C18:1) [periplasm]
   Genes: WP_019866800.1

86. Phosphatidylglycerophosphate transport via ABC system (n-C12:0, periplasm)
   ATP [cytosol] + H2O [cytosol] + Phosphatidylglycerophosphate (didodecanoyl, n-C12:0) [cytosol] → ADP [cytosol] + H+ [cytosol] + Phosphate [cytosol] + Phosphatidylglycerophosphate (didodecanoyl, n-C12:0) [periplasm]
   Genes: WP_019865485.1 or WP_019866800.1

87. Phosphatidylglycerophosphate transport via ABC system (n-C16:0, periplasm)
   ATP [cytosol] + H2O [cytosol] + Phosphatidylglycerophosphate (dihexadecanoyl, n-C16:0) [cytosol] → ADP [cytosol] + H+ [cytosol] + Phosphate [cytosol] + Phosphatidylglycerophosphate (dihexadecanoyl, n-C16:0) [periplasm]
   Genes: WP_019865485.1 or WP_019866800.1

88. Phosphatidylglycerophosphate transport via ABC system (n-C16:1, periplasm)
   ATP [cytosol] + H2O [cytosol] + Phosphatidylglycerophosphate (dihexadec-9-enoyl, n-C16:1) [cytosol] → ADP [cytosol] + H+ [cytosol] + Phosphate [cytosol] + Phosphatidylglycerophosphate (dihexadec-9-enoyl, n-C16:1) [periplasm]
   Genes: WP_019865485.1 or WP_019866800.1

89. Phosphatidylglycerophosphate transport via ABC system (n-C18:0, periplasm)
   ATP [cytosol] + H2O [cytosol] + Phosphatidylglycerophosphate (dioctadecanoyl, n-C18:0) [cytosol] → ADP [cytosol] + H+ [cytosol] + Phosphate [cytosol] + Phosphatidylglycerophosphate (dioctadecanoyl, n-C18:0) [periplasm]
   Genes: WP_019865485.1 or WP_019866800.1

90. Phosphatidylglycerophosphate transport via ABC system (n-C18:1, periplasm)
   ATP [cytosol] + H2O [cytosol] + Phosphatidylglycerophosphate (dioctadec-11-enoyl, n-C18:1) [cytosol] → ADP [cytosol] + H+ [cytosol] + Phosphate [cytosol] + Phosphatidylglycerophosphate (dioctadec-11-enoyl, n-C18:1) [periplasm]
   Genes: WP_019865485.1 or WP_019866800.1

91. H+/Propionate symporter (periplasm)
   H+ [periplasm] + Propionate (n-C3:0) [periplasm] → H+ [cytosol] + Propionate (n-C3:0) [cytosol]

92. L-Prolinylglycine (Pro-Gly) transport via ABC system (periplasm)
   ATP [cytosol] + H2O [cytosol] + L-Prolinylglycine [periplasm] → ADP [cytosol] + H+ [cytosol] + Phosphate [cytosol] + L-Prolinylglycine [cytosol]

93. Salmochelin S4 transport via ABC system periplasm
   ATP [cytosol] + H2O [cytosol] + Salmochelin-S4 [cytosol] → ADP [cytosol] + H+ [cytosol] + Phosphate [cytosol] + Salmochelin-S4 [periplasm]
   Genes: WP_019867301.1

94. Sulfite transport via ABC system (periplasm)
   ATP [cytosol] + H2O [cytosol] + Sulfite [periplasm] → ADP [cytosol] + H+ [cytosol] + Phosphate [cytosol] + Sulfite [cytosol]
   Genes: WP_019868501.1 and WP_019868502.1 and WP_019868504.1 and WP_019868505.1

95. Succinate transport via proton symport (2 H) (periplasm)
   2 H+ [periplasm] + Succinate [periplasm] → 2 H+ [cytosol] + Succinate [cytosol]
   Genes: WP_019866698.1

96. Sulfoacetate transport via ABC system (periplasm)
   ATP [cytosol] + H2O [cytosol] + Sulfoacetate [periplasm] → ADP [cytosol] + H+ [cytosol] + Phosphate [cytosol] + Sulfoacetate [cytosol]

97. Taurine transport via ABC system (periplasm), EC 3.6.3.36
   ATP [cytosol] + H2O [cytosol] + Taurine [periplasm] → ADP [cytosol] + H+ [cytosol] + Phosphate [cytosol] + Taurine [cytosol]

98. Vanillateproton symport transport
   H+ [periplasm] + Vanillate [periplasm] ⇌ H+ [cytosol] + Vanillate [cytosol]

99. Vanillinproton symport transport
   H+ [periplasm] + Vanillin [periplasm] ⇌ H+ [cytosol] + Vanillin [cytosol]

100. Xanthine transport in via proton symport (periplasm)
   H+ [periplasm] + Xanthine [periplasm] → H+ [cytosol] + Xanthine [cytosol]
   Genes: WP_019864152.1

101. Xanthine reversible transport (periplasm)
   Xanthine [periplasm] ⇌ Xanthine [cytosol]

102. Zinc transport out via antiport (periplasm)
   Zinc [cytosol] + H+ [periplasm] + Potassium [periplasm] → H+ [cytosol] + Potassium [cytosol] + Zinc [periplasm]
   Genes: WP_019864899.1 and WP_019866248.1 and WP_019866751.1 and WP_019866752.1

103. Arsenate reversible transport via symport (periplasm)
   H+ [periplasm] + Arsenate [periplasm] ⇌ Arsenate [cytosol] + H+ [cytosol]

104. Arsenate transporter via sodium antiport (periplasm)
   Arsenate [cytosol] + Sodium [periplasm] → Sodium [cytosol] + Arsenate [periplasm]
   Genes: WP_019864436.1

105. D-arabinose transport via proton symport (periplasm)
   H+ [periplasm] + D Arabinose [periplasm] → H+ [cytosol] + D Arabinose [cytosol]
   Genes: WP_019864888.1

106. D-arabinose transport via proton antiport (periplasm)
   H+ [periplasm] + D Arabinose [cytosol] → H+ [cytosol] + D Arabinose [periplasm]

107. Iron (II) transport via ABC system (GTP) (periplasm)
   GTP [cytosol] + H2O [cytosol] + Fe2+ [periplasm] → Fe2+ [cytosol] + GDP [cytosol] + H+ [cytosol] + Phosphate [cytosol]
   Genes: WP_019864195.1

108. Iron(II) transport out via antiport (periplasm)
   Fe2+ [cytosol] + H+ [periplasm] + Potassium [periplasm] → H+ [cytosol] + Potassium [cytosol] + Fe2+ [periplasm]
   Genes: WP_019864899.1 and WP_019866248.1 and WP_019866751.1 and WP_019866752.1

109. Indole transport via proton symport, irreversible (periplasm)
   H+ [cytosol] + Indole [cytosol] → H+ [periplasm] + Indole [periplasm]
   Genes: WP_019866087.1 or (WP_019866086.1 and WP_019866087.1) or (WP_019866086.1 and WP_019866087.1 and WP_019866283.1)

110. Indole transport via proton symport, reversible (periplasm)
   H+ [periplasm] + Indole [periplasm] ⇌ H+ [cytosol] + Indole [cytosol]

111. L-threonine efflux transport via proton antiport (periplasm)
   L-Threonine [cytosol] + H+ [periplasm] → H+ [cytosol] + L-Threonine [periplasm]
   Genes: WP_019868194.1

112. L-threonine reversible transport via proton symport (periplasm)
   H+ [periplasm] + L-Threonine [periplasm] ⇌ H+ [cytosol] + L-Threonine [cytosol]

Subsystem: Transport, Inner Membrane